MapMan bin: Lipid metabolism > fatty acid metabolism > fatty acid desaturation
Species: Cucumis sativus
Database: MapMan bin assignment (MapMan store resource 536)
Identifier: 5.1.7
Parent bin: Lipid metabolism > fatty acid metabolism
Child terms with annotated genes: Lipid metabolism > fatty acid metabolism > fatty acid desaturation > electron supply (10); Lipid metabolism > fatty acid metabolism > fatty acid desaturation > first desaturation (16); Lipid metabolism > fatty acid metabolism > fatty acid desaturation > methyl-end desaturation (5)

Lipid metabolism > fatty acid metabolism > fatty acid desaturation > electron supply (10):
csav3_2g011470, csav3_3g007770, csav3_3g011020, csav3_3g029940, csav3_3g039690, csav3_4g017410, csav3_4g029030, csav3_5g000250, csav3_6g008970, csav3_6g033730

Lipid metabolism > fatty acid metabolism > fatty acid desaturation > first desaturation (16):
csav3_6g030990, csav3_4g001630, csav3_3g005230, csav3_1g026760, csav3_1g026780, csav3_2g010260, csav3_7g027430, csav3_4g001650, csav3_7g027440, csav3_4g001670, csav3_1g026770, csav3_4g001640, csav3_2g025420, csav3_4g001660, csav3_4g001690, csav3_4g001680

Lipid metabolism > fatty acid metabolism > fatty acid desaturation > methyl-end desaturation (5):
csav3_1g028900, csav3_1g036250, csav3_5g010230, csav3_4g023720, csav3_3g038870
